Photosynthesis > calvin cycle > ribulose-1,5-bisphosphat carboxylase/oxygenase (RuBisCo) activity > RuBisCo regulation
Zea mays, MapMan bin assignment (PLAZA 5.0)

Identifier: 1.2.1.3
Parent bin: Photosynthesis > calvin cycle > ribulose-1,5-bisphosphat carboxylase/oxygenase (RuBisCo) activity
Child terms with annotated genes: Photosynthesis > calvin cycle > ribulose-1,5-bisphosphat carboxylase/oxygenase (RuBisCo) activity > RuBisCo regulation > lysine N-methyltransferase (RbcMT) (1); Photosynthesis > calvin cycle > ribulose-1,5-bisphosphat carboxylase/oxygenase (RuBisCo) activity > RuBisCo regulation > ATP-dependent activase (RCA) (2); Photosynthesis > calvin cycle > ribulose-1,5-bisphosphat carboxylase/oxygenase (RuBisCo) activity > RuBisCo regulation > xylulose-1,5-bisphosphate phosphatase (CbbY) (1); Photosynthesis > calvin cycle > ribulose-1,5-bisphosphat carboxylase/oxygenase (RuBisCo) activity > RuBisCo regulation > carboxy-D-arabinitol-1-phosphatase (CA1PP) (1); Photosynthesis > calvin cycle > ribulose-1,5-bisphosphat carboxylase/oxygenase (RuBisCo) activity > RuBisCo regulation > rbcL-mRNA stability factor (MRL1) (1)

Photosynthesis > calvin cycle > ribulose-1,5-bisphosphat carboxylase/oxygenase (RuBisCo) activity > RuBisCo regulation > lysine N-methyltransferase (RbcMT) (1):
LOC100382373

Photosynthesis > calvin cycle > ribulose-1,5-bisphosphat carboxylase/oxygenase (RuBisCo) activity > RuBisCo regulation > ATP-dependent activase (RCA) (2):
LOC541712 LOC100382265

Photosynthesis > calvin cycle > ribulose-1,5-bisphosphat carboxylase/oxygenase (RuBisCo) activity > RuBisCo regulation > xylulose-1,5-bisphosphate phosphatase (CbbY) (1):
- LOC100193468 (uncharacterized LOC100193468)

Photosynthesis > calvin cycle > ribulose-1,5-bisphosphat carboxylase/oxygenase (RuBisCo) activity > RuBisCo regulation > carboxy-D-arabinitol-1-phosphatase (CA1PP) (1):
LOC100274536

Photosynthesis > calvin cycle > ribulose-1,5-bisphosphat carboxylase/oxygenase (RuBisCo) activity > RuBisCo regulation > rbcL-mRNA stability factor (MRL1) (1):
LOC103638582
